2766967.3 (emmamglass/ProbioticsAndWomensHealth): Riboflavin metabolism
Organism: Eikenella glucosivorans
10 reactions and 8 genes.
The model file names no subsystems; reactions are grouped by the subsystem or pathway that their identifiers have in BiGG, VMH, KEGG or MetaCyc, so a group may be only a fragment of its pathway.
The model names genes by KEGG entries, such as ecor:SAMEA4412678_2078. These are probably homologs, not this organism's own genes.

reaction | equation | compartment | EC | gene rule | PMID
GTP 7,8-8,9-dihydrolase (diphosphate-forming) | 3 H2O + GTP -> 2,5-Diamino-6-(5'-phosphoribosylamino)-4-pyrimidineone + PPi + Formate + 3 H+ | cytosol | 3.5.4.25 | ecor:SAMEA4412678_2078 or ecor:SAMEA4412678_1611 | -
2,5-Diamino-6-hydroxy-4-(5-phosphoribosylamino)-pyrimidine 2-aminohydrolase | H2O + H+ + 2,5-Diamino-6-(5'-phosphoribosylamino)-4-pyrimidineone -> 5-Amino-6--5-phosphoribosylaminouracil + NH3 | cytosol | 3.5.4.26 | ecor:SAMEA4412678_2062 | -
5-Amino-6-(5-Phosphoribitylamino)Uracil:Nadp+ 1'-Oxidoreductase | NADP + 5-Amino-6--5-phosphoribitylaminouracil <-> NADPH + H+ + 5-Amino-6--5-phosphoribosylaminouracil | cytosol | 1.1.1.193 | ecor:SAMEA4412678_2062 | -
5-amino-6-(5-phosphoribitylamino)uracil phosphatase | 5-Amino-6--5-phosphoribitylaminouracil + H2O -> 4--1-D-Ribitylamino-5-aminouracil + Phosphate | cytosol | 3.1.3.-, 3.1.3.104 | erm:EYR00_04730 | -
5-amino-6-(D-ribitylamino)uracil butanedionetransferase | 4--1-D-Ribitylamino-5-aminouracil + 3-4-dihydroxy-2-butanone4-phosphate -> 6-7-Dimethyl-8--1-D-ribityllumazine + 2 H2O + Phosphate + H+ | cytosol | 2.5.1.78 | eex:EZJ17_04120 | -
6,7-Dimethyl-8-(1-D-ribityl)lumazine:6,7-dimethyl-8-(1-D-ribityl) | H+ + 2 6-7-Dimethyl-8--1-D-ribityllumazine -> Riboflavin + 4--1-D-Ribitylamino-5-aminouracil | cytosol | 2.5.1.9 | eex:EZJ17_00345 | -
ATP:riboflavin 5'-phosphotransferase | Riboflavin + ATP <-> ADP + FMN | cytosol | 2.7.1.26 | ecor:SAMEA4412678_1282 or sbr:SY1_23010 | -
ATP:FMN adenylyltransferase | ATP + FMN -> FAD + PPi | cytosol | 2.7.7.2 | ecor:SAMEA4412678_1282 or sbr:SY1_23010 | -
Fmn Hydrolase | H2O + FMN -> Phosphate + H+ + Riboflavin | cytosol | 3.1.3.-, 3.1.3.102, 3.1.3.2 | erm:EYR00_04730 | -
3,4-Dihydroxy-2-butanone 4-phosphate synthase | D-Ribulose5-phosphate -> 3-4-dihydroxy-2-butanone4-phosphate + Formate + H+ | cytosol | 4.1.99.12 | ecor:SAMEA4412678_1611 | -